Pathway: DNA replication - Brachybacterium saurashtrense
KEGG pathway bsau03030
Organism: Brachybacterium saurashtrense (Prokaryotes > Bacteria > Actinomycetota > Brachybacterium)
Genes are placed on KEGG's reference pathway by orthology. The organism may not use every step.
Class: Genetic Information Processing > Replication and repair

Genes:
  DWV08_04600: DEDD exnuclease domain-containing protein [K02342; EC 2.7.7.7]
  DWV08_01620: DNA polymerase III subunit epsilon [K02342; EC 2.7.7.7]
  DWV08_02765: DNA polymerase III subunit alpha [K02337; EC 2.7.7.7]
  DWV08_11910: DNA polymerase III subunit gamma and tau [K02343; EC 2.7.7.7]
  DWV08_10755: DNA polymerase III subunit delta' [K02341; EC 2.7.7.7]
  holA (DWV08_06100): DNA polymerase III subunit delta [K02340; EC 2.7.7.7]
  DWV08_13945: DNA polymerase III subunit beta [K02338; EC 2.7.7.7]
  dnaB (DWV08_15625): replicative DNA helicase [K02314; EC 5.6.2.3]
  DWV08_05885: DNA primase [K02316; EC 2.7.7.101]
  DWV08_07220: single-stranded DNA-binding protein [K03111]
  DWV08_13855: single-stranded DNA-binding protein [K03111]
  DWV08_01245: DUF4440 domain-containing protein [K03469; EC 3.1.26.4]
  DWV08_02285: ribonuclease HII [K03470; EC 3.1.26.4]
  DWV08_06900: NAD-dependent DNA ligase LigA [K01972; EC 6.5.1.2]
